MapMan bin: Multi-process regulation > UPR (Unfolded Protein Response) signalling > IRE1-bZIP60 pathway > transcription factor (bZIP60)
Species: Cucumis sativus
Database: MapMan bin assignment (MapMan store resource 536)
Identifier: 27.11.1.2
Parent bin: Multi-process regulation > UPR (Unfolded Protein Response) signalling > IRE1-bZIP60 pathway

Genes assigned to this bin (1):
- csav3_4g037700
